One subsystem of EMBL GEMs Aureimonas frigidaquae JCM 14755, a genome-scale metabolic model of Aureimonas frigidaquae JCM 14755: 3 reactions and 2 genes.
The model file names no subsystems; reactions are grouped by the subsystem or pathway that their identifiers have in BiGG, VMH, KEGG or MetaCyc, so a group may be only a fragment of its pathway.

- Farnesyl diphosphate + 7 Isopentenyl diphosphate -> 7 Diphosphate + All trans Decaprenyl diphosphate in the cytosol. Decaprenyl synthase (EC 2.5.1.91), encoded by WP_083507605.1.
- Isopentenyl diphosphate + All trans Decaprenyl diphosphate -> Diphosphate + Undecaprenyl diphosphate in the cytosol. Undecaprenyl-diphosphate synthase, encoded by WP_083507605.1.
- 2-C-methyl-D-erythritol 2,4-cyclodiphosphate + H+ -> 1-hydroxy-2-methyl-2-(E)-butenyl 4-diphosphate + H2O in the cytosol. 2C-methyl-D-erythritol 2,4 cyclodiphosphate dehydratase, encoded by WP_062228044.1.

Subsystem: Polyprenyl Metabolism